A KEGG organism pathway
Organism: Glaciihabitans sp. INWT7 (Prokaryotes > Bacteria > Actinomycetota > Glaciihabitans)
Genes are placed on KEGG's reference pathway by orthology. The organism may not use every step.

Reactions:
* OPC8-CoA => trans-2-Enoyl-OPC8-CoA. OPC8-CoA + FAD <=> trans-2-Enoyl-OPC8-CoA + FADH2 (R07888, EC 1.3.3.6). Catalysed by acyl-CoA oxidase: F1C58_14840.
* 3-Oxo-OPC8-CoA => OPC6-CoA. OPC6-CoA + Acetyl-CoA <=> CoA + 3-Oxo-OPC8-CoA (R07891, EC 2.3.1.16). Catalysed by acetyl-CoA acyltransferase: F1C58_08485, F1C58_11530.
* OPC6-CoA => trans-2-Enoyl-OPC6-CoA. OPC6-CoA + FAD <=> trans-2-Enoyl-OPC6-CoA + FADH2 (R07892, EC 1.3.3.6). Catalysed by acyl-CoA oxidase: F1C58_14840.
* 3-Oxo-OPC6-CoA => OPC4-CoA. OPC4-CoA + Acetyl-CoA <=> CoA + 3-Oxo-OPC6-CoA (R07895, EC 2.3.1.16). Catalysed by acetyl-CoA acyltransferase: F1C58_08485, F1C58_11530.
* OPC4-CoA => trans-2-Enoyl-OPC4-CoA. OPC4-CoA + FAD <=> trans-2-Enoyl-OPC4-CoA + FADH2 (R07896, EC 1.3.3.6). Catalysed by acyl-CoA oxidase: F1C58_14840.
* 3-Oxo-OPC4-CoA => (+)-7-Isojasmonic acid CoA. (+)-7-Isojasmonic acid CoA + Acetyl-CoA <=> CoA + 3-Oxo-OPC4-CoA (R07899, EC 2.3.1.16). Catalysed by acetyl-CoA acyltransferase: F1C58_08485, F1C58_11530.

The pathway described above: alpha-Linolenic acid metabolism - Glaciihabitans sp. INWT7
KEGG pathway gln00592
Class: Metabolism > Lipid metabolism
